A KEGG organism pathway
Organism: Ruditapes philippinarum (Manila clam) (Eukaryotes > Animals > other Protostomes > Mollusks)
Derived from the reference map by orthology, which does not show that the pathway is active here.

Interactions and regulation (reference wiring, genes placed by orthology):
* 132737663 [PORCN]/132747490 [PORCN] activates 132747988 [WNT2] group (132747988 [WNT2], 132716283 [WNT4], 132734930 [WNT4], 132748104 [WNT5], 132743290 [WNT6], 132755699 [WNT7], 132749482 [WNT8], 132743286 [WNT9], 132743277 [WNT10], 132717642 [WNT11], 132738410 [WNT16], 132743289 [WNT1]).
* 132747988 [WNT2] group activates 132751751 [FZD4] group (132751751 [FZD4], 132738611 [FZD5_8], 132748164 [FZD1_7], 132759898 [FZD9_10]).
* 132751751 [FZD4] group acts indirectly on 132759294 [DVL].
* 132759294 [DVL] inhibits 132758811 [GSK3B].
* 132759294 [DVL] binds 132749143 [CSNK2A]/132738793 [CSNK2B].
* 132758811 [GSK3B] inhibits 132722584 [CTNNB1] by phosphorylation.
* 132722584 [CTNNB1] activates 132714295 [TCF7L2].
* 132714295 [TCF7L2] induces expression of 132747571 [JUN], 132728030 [CCND2] and 132739217 [NR1C2].
* 132745026 [NOTUM] inhibits 132747988 [WNT2] group.
* 132734582 [FRZB] inhibits 132747988 [WNT2] group and 132751751 [FZD4] group.
* 132730947 [PKA] inhibits 132758811 [GSK3B].
* 132730947 [PKA] phosphorylates 132722584 [CTNNB1].
* 132723197 [CSNK1A]/132750766 [CSNK1A] binds 132746221 [AXIN1] and 132722584 [CTNNB1].
* 132746221 [AXIN1] binds 132759294 [DVL], 132758811 [GSK3B] and 132722584 [CTNNB1].
* 132730696 [MAP3K7] phosphorylates 132721067 [NLK].
* 132721067 [NLK] inhibits 132714295 [TCF7L2] by phosphorylation.
* 132720236 [RUVBL1] binds 132714295 [TCF7L2] and 132722584 [CTNNB1].
* 132746308 [SMAD4]/132756543 [SMAD4] activates 132714295 [TCF7L2].
* 132717207 [EP300] binds 132714295 [TCF7L2].
* 132749558 [WIF1] inhibits 132747988 [WNT2] group.
* 132753048 [BAMBI]/132756612 [BAMBI] activates 132751751 [FZD4] group by binding.
* 132753048 [BAMBI]/132756612 [BAMBI] activates 132759294 [DVL].
* 132716925 [APCDD1] inhibits 132747988 [WNT2] group.
* 132714095 [SIAH1]/132725425 [SIAH1] binds 132718768 [CACYBP] and 132722584 [CTNNB1].
* 132718768 [CACYBP] binds 132718064 [SKP1].
* 132718064 [SKP1] binds 132713010 [TBL1].
* 132713010 [TBL1] ubiquitinates 132722584 [CTNNB1].
* 132735656 [FBXW1_11] ubiquitinates 132722584 [CTNNB1].
* 132735656 [FBXW1_11] binds 132718064 [SKP1].
* 132718064 [SKP1] binds 132718995 [CUL1].
* 132718995 [CUL1] binds 132717376 [RBX1].
* 132719649 [SOX17] inhibits 132714295 [TCF7L2].
* 132725116 [CTBP] inhibits 132714295 [TCF7L2].
* 132744386 [GRO] inhibits 132714295 [TCF7L2].
* 132719293 [CTNND2] inhibits 132714295 [TCF7L2].
* 132722039 [RHOA]/132726316 [RHOA]/132757140 [RHOA] acts indirectly on 132729013 [JNK].
* 132722039 [RHOA]/132726316 [RHOA]/132757140 [RHOA] dissociates from 132729327 [DAAM].
* 132729327 [DAAM] binds 132759294 [DVL].
* 132759294 [DVL] acts indirectly on 132719801 [RAC1] group (132719801 [RAC1], 132722141 [RAC1], 132732424 [RAC1], 132755960 [RAC1], 132739587 [RAC2], 132739597 [RAC2], 132715609 [RAC3]).
* 132759294 [DVL] binds 132757186 [VANGL] and 132742383 [PRICKLE].
* 132742383 [PRICKLE] binds 132757186 [VANGL].
* 132719801 [RAC1] group activates 132729013 [JNK].
* 132717642 [WNT11] activates 132751751 [FZD4] group.
* 132751751 [FZD4] group binds 132727353 [ROR1]/132746605 [ROR1]/132758113 [ROR1] and 132742140 [RYK].
* 132750860 [INVS]/132751176 [INVS] binds 132759294 [DVL].
* 132748104 [WNT5] activates 132751751 [FZD4] group.
* 132751751 [FZD4] group acts indirectly on 132734955 [PLCB]/132747313 [PLCB].
* 132734955 [PLCB]/132747313 [PLCB] is linked to 132733704 [CAMK2], 132740887 [PPP3C]/132732482 [PPP3R]/132733298 [PPP3R] and 132719370 [PRKCA] via Calcium cation.

Genes:
* 132737663: protein-serine O-palmitoleoyltransferase porcupine-like [K00181; EC 2.3.1.250]
* 132747490: protein-serine O-palmitoleoyltransferase porcupine-like [K00181; EC 2.3.1.250]
* 132743289: protein Wnt-1-like [K03209]
* 132747988: protein Wnt-2b-A-like isoform X1 [K00182]
* 132716283: protein Wnt-4-like [K00408]
* 132734930: protein Wnt-4-like [K00408]
* 132748104: protein Wnt-5a-like [K00444]
* 132743290: protein Wnt-6-like isoform X1 [K00445]
* 132755699: protein Wnt-7b-like isoform X1 [K00572]
* 132749482: protein Wnt-10a-like [K00714]
* 132743286: protein Wnt-9a-like [K01064]
* 132743277: protein Wnt-10b-like [K01357]
* 132717642: protein Wnt-11b-2-like [K01384]
* 132738410: protein Wnt-16-like isoform X1 [K01558]
* 132745026: palmitoleoyl-protein carboxylesterase NOTUM-like isoform X1 [K19882; EC 3.1.1.98]
* 132749558: wnt inhibitory factor 1-like isoform X1 [K01691]
* 132734582: secreted frizzled-related protein 3-like isoform X1 [K25481]
* 132713674: leucine-rich repeat-containing G-protein coupled receptor 5-like isoform X1 [K08399]
* 132748164: frizzled-2-like [K02432]
* 132751751: frizzled-4-like [K02354]
* 132738611: frizzled-5-like [K02375]
* 132759898: frizzled-9-like [K02842]
* 132753048: BMP and activin membrane-bound inhibitor homolog [K10162]
* 132756612: uncharacterized protein LOC132756612 [K10162]
* 132716925: protein APCDD1-like [K25812]
* 132759294: segment polarity protein dishevelled homolog DVL-3-like [K02353]
* 132749143: LOW QUALITY PROTEIN: casein kinase II subunit alpha-like [K03097; EC 2.7.11.1]
* 132738793: casein kinase II subunit beta [K03115]
* 132758811: glycogen synthase kinase-3 beta-like isoform X1 [K03083; EC 2.7.11.26]
* 132722584: catenin beta-like [K02105]
* 132746221: axin-1-like [K02157]
* 132723197: casein kinase I-like [K08957; EC 2.7.11.1]
* 132750766: casein kinase I isoform X1 [K08957; EC 2.7.11.1]
* 132714295: transcription factor 7-like 2 isoform X1 [K04491]
* 132730463: protein chibby homolog 1-like [K23402]
* 132755832: colorectal mutant cancer protein-like isoform X1 [K26734]
* 132719649: sex-determining region Y protein-like isoform X1 [K04495]
* 132725116: C-terminal-binding protein-like isoform X1 [K04496; EC 1.1.1.428]
* 132744386: transducin-like enhancer protein 3-B [K04497]
* 132719293: splicing regulator ARVCF-like isoform X1 [K23491]
* 132717207: CREB-binding protein-like isoform X1 [K04498; EC 2.3.1.48]
* 132720236: LOW QUALITY PROTEIN: ruvB-like 1 [K04499; EC 5.6.2.4]
* 132746308: mothers against decapentaplegic homolog 4-like isoform X1 [K04501]
* 132756543: mothers against decapentaplegic homolog 4-like isoform X1 [K04501]
* 132731996: mothers against decapentaplegic homolog 3-like isoform X1 [K23605]
* 132730696: mitogen-activated protein kinase kinase kinase 7-like isoform X1 [K04427; EC 2.7.11.25]
* 132721067: serine/threonine-protein kinase NLK-like [K04468; EC 2.7.11.24]
* 132747571: transcription factor Jun-like [K04448]
* 132728030: G1/S-specific cyclin-D2-like [K10151]
* 132739217: retinoic acid receptor alpha-like [K04504]
* 132730947: cAMP-dependent protein kinase catalytic subunit 1 [K04345; EC 2.7.11.11]
* 132714095: LOW QUALITY PROTEIN: E3 ubiquitin-protein ligase SIAH1A-like [K04506; EC 2.3.2.27]
* 132725425: E3 ubiquitin-protein ligase SIAH1A-like [K04506; EC 2.3.2.27]
* 132718768: calcyclin-binding protein-like [K04507]
* 132718064: S-phase kinase-associated protein 1 isoform X1 [K03094]
* 132713010: F-box-like/WD repeat-containing protein TBL1XR1 [K04508]
* 132735656: F-box/WD repeat-containing protein 1A-like isoform X1 [K03362]
* 132718995: LOW QUALITY PROTEIN: cullin-1-like [K03347]
* 132717376: E3 ubiquitin-protein ligase RBX1 [K03868; EC 2.3.2.32]
* 132716025: cadherin EGF LAG seven-pass G-type receptor 2-like isoform X1 [K04600]
* 132757186: vang-like protein 2 isoform X1 [K04510]
* 132742383: protein espinas-like isoform X1 [K04511]
* 132750860: LOW QUALITY PROTEIN: inversin-like [K19626]
* 132751176: inversin-like [K19626]
* 132729327: disheveled-associated activator of morphogenesis 1-like [K04512]
* 132722039: ras-like GTP-binding protein RHO [K04513]
* 132726316: transforming protein RhoA-like [K04513]
* 132757140: ras-like GTP-binding protein RHO [K04513]
* 132719801: cdc42 homolog [K04392]
* 132722141: ras-related C3 botulinum toxin substrate 1 [K04392]
* 132732424: rho-related GTP-binding protein RhoA-B-like [K04392]
* 132755960: ras-related C3 botulinum toxin substrate 2-like [K04392]
* 132739587: ras-related protein ced-10-like [K07860]
* 132739597: ras-related C3 botulinum toxin substrate 2-like [K07860]
* 132715609: ras-related C3 botulinum toxin substrate 1-like [K07861]
* 132729013: stress-activated protein kinase JNK-like [K04440; EC 2.7.11.24]
* 132727353: tyrosine-protein kinase transmembrane receptor Ror-like [K05122; EC 2.7.10.1]
* 132746605: tyrosine-protein kinase transmembrane receptor Ror-like [K05122; EC 2.7.10.1]
* 132758113: inactive tyrosine-protein kinase transmembrane receptor ROR1-like isoform X1 [K05122; EC 2.7.10.1]
* 132742140: tyrosine-protein kinase RYK-like isoform X1 [K05128; EC 2.7.10.1]
* 132734955: 1-phosphatidylinositol 4,5-bisphosphate phosphodiesterase beta-4-like isoform X1 [K05858; EC 3.1.4.11]
* 132747313: 1-phosphatidylinositol 4,5-bisphosphate phosphodiesterase beta-1-like isoform X1 [K05858; EC 3.1.4.11]
* 132733704: calcium/calmodulin-dependent protein kinase type II subunit delta-like isoform X1 [K04515; EC 2.7.11.17]
* 132740887: protein phosphatase 3 catalytic subunit alpha-like isoform X1 [K04348; EC 3.1.3.16]
* 132714238: calcineurin subunit
* 132732482: uncharacterized protein LOC132732482 [K06268]
* 132733298: uncharacterized protein LOC132733298 [K06268]
* 132719370: calcium-dependent protein kinase C-like isoform X1 [K02677; EC 2.7.11.13]

Name of this pathway: Wnt signaling pathway - Ruditapes philippinarum (Manila clam)
KEGG pathway rphi04310
Class: Environmental Information Processing > Signal transduction

Wnt proteins are secreted morphogens that are required for basic developmental processes, such as cell-fate specification, progenitor-cell proliferation and the control of asymmetric cell division, in many different species and organs. There are at least three different Wnt pathways: the canonical pathway, the planar cell polarity (PCP) pathway and the Wnt/Ca2+ pathway. In the canonical Wnt pathway, the major effect of Wnt ligand binding to its receptor is the stabilization of cytoplasmic beta-catenin through inhibition of the bea-catenin degradation complex. Beta-catenin is then free to enter the nucleus and activate Wnt-regulated genes through its interaction with TCF (T-cell factor) family transcription factors and concomitant recruitment of coactivators. Planar cell polarity (PCP) signaling leads to the activation of the small GTPases RHOA (RAS homologue gene-family member A) and RAC1, which activate the stress kinase JNK (Jun N-terminal kinase) and ROCK (RHO-associated coiled-coil-containing protein kinase 1) and leads to remodelling of the cytoskeleton and changes in cell adhesion and motility. WNT-Ca2+ signalling is mediated through G proteins and phospholipases and leads to transient increases in cytoplasmic free calcium that subsequently activate the kinase PKC (protein kinase C) and CAMKII (calcium calmodulin mediated kinase II) and the phosphatase calcineurin.
